Glycine and Serine Metabolism in Halanaerobium saccharolyticum subsp saccharolyticum DSM 6643 type strain DSM 6643
Subsystem of EMBL GEMs Halanaerobium saccharolyticum subsp saccharolyticum DSM 6643 type strain DSM 6643, a genome-scale metabolic model of Halanaerobium saccharolyticum subsp saccharolyticum DSM 6643 type strain DSM 6643. It holds 9 reactions and 14 genes.
The model file names no subsystems; reactions are grouped by the subsystem or pathway that their identifiers have in BiGG, VMH, KEGG or MetaCyc, so a group may be only a fragment of its pathway.

reaction | equation | compartment | EC | gene rule | PMID
DSERDHr: D-serine dehydrogenase | NADP+ + D-Serine <=> 2-Aminomalonate semialdehyde + H+ + NADPH | cytosol | - | - | -
LSERDHr: L-serine dehydrogenase | NADP+ + L-Serine <=> 2-Aminomalonate semialdehyde + H+ + NADPH | cytosol | 1.1.1.276 | WP_005490499.1 | -
GLYCK2: Glycerate kinase | ATP + (R)-Glycerate => D-Glycerate 2-phosphate + ADP + H+ | cytosol | 2.7.1.31 | WP_005489148.1 or WP_005490319.1 | -
PGCD: Phosphoglycerate dehydrogenase | 3-Phospho-D-glycerate + NAD+ => 3-Phosphohydroxypyruvate + H+ + NADH | cytosol | 1.1.1.95 | WP_005486943.1 or WP_005488162.1 or WP_005488266.1 | -
PSERT: Phosphoserine transaminase | 3-Phosphohydroxypyruvate + L-Glutamate => 2-Oxoglutarate + O-Phospho-L-serine | cytosol | 2.6.1.52 | WP_005486941.1 | -
PSP_L: Phosphoserine phosphatase (L-serine) | H2O + O-Phospho-L-serine => Phosphate + L-Serine | cytosol | 3.1.3.3 | WP_005489756.1 | -
GHMT2r: Glycine hydroxymethyltransferase, reversible | L-Serine + 5,6,7,8-Tetrahydrofolate <=> Glycine + H2O + 5,10-Methylenetetrahydrofolate | cytosol | 2.1.2.1 | WP_005488418.1 or WP_005489821.1 | -
SERD_L: L-serine deaminase | L-Serine => Ammonium + Pyruvate | cytosol | 4.3.1.19 | WP_005487442.1 or WP_005489406.1 or (WP_005487940.1 and WP_005487941.1) | -
THRD: L-threonine dehydrogenase | NAD+ + L-Threonine => L-2-Amino-3-oxobutanoate + H+ + NADH | cytosol | 1.1.1.103 | - | -